Organism: Rhodomicrobium vannielii ATCC 17100, genome GCF_000166055.1 (Alphaproteobacteria); 5 of 6 orthologous groups of one pathway present.

- GlnA, Glutamine synthetase (COG0174; EC 6.3.1.2): RVAN_RS02710 (WP_013418231.1, 469 aa), RVAN_RS10840 (WP_013419765.1, 433 aa)
  L-glutamate + NH4(+) + ATP = L-glutamine + ADP + phosphate + H(+)
- GltB1, Glutamate synthase domain 1 (COG0067; EC 1.4.1.13): RVAN_RS08280 (WP_245258061.1, 1563 aa)
  2 L-glutamate + NADP(+) = L-glutamine + 2-oxoglutarate + NADPH + H(+)
- GltB2, Glutamate synthase domain 2 (COG0069; EC 1.4.1.13): RVAN_RS08280 (WP_245258061.1, 1563 aa)
  2 L-glutamate + NADP(+) = L-glutamine + 2-oxoglutarate + NADPH + H(+)
- GltB3, Glutamate synthase domain 3 (COG0070; EC 1.4.1.13): RVAN_RS08280 (WP_245258061.1, 1563 aa)
  2 L-glutamate + NADP(+) = L-glutamine + 2-oxoglutarate + NADPH + H(+)
- GltD, NADPH-dependent glutamate synthase small chain (COG0493; EC 1.4.1.13): RVAN_RS02935 (WP_013418275.1, 651 aa), RVAN_RS08275 (WP_013419289.1, 473 aa)
  2 L-glutamate + NADP(+) = L-glutamine + 2-oxoglutarate + NADPH + H(+)
Not found in this genome: GdhA (COG0334)

Pathway or system: Glutamine biosynthesis.
